L-proline biosynthesis in Evansella caseinilytica

Class: Amino-acid biosynthesis. Proteins placed by automatic annotation (unreviewed entries).

Sub-pathway: L-glutamate 5-semialdehyde from L-glutamate
Step 1 of 2: glutamate 5-kinase (EC 2.7.2.11). Genes: proB (SAMN05421736_104221, A0A1H3NWB4)
  L-glutamate + ATP = L-glutamyl 5-phosphate + ADP [RHEA:14877]
Step 2 of 2: glutamate-5-semialdehyde dehydrogenase (EC 1.2.1.41). Genes: proA (SAMN05421736_104220, A0A1H3NVC2)
  L-glutamate 5-semialdehyde + phosphate + NADP(+) = L-glutamyl 5-phosphate + NADPH + H(+) [RHEA:19541]

Sub-pathway: L-glutamate 5-semialdehyde from L-ornithine
Step 1 of 1: ornithine aminotransferase (EC 2.6.1.13). Genes: rocD (SAMN05421736_106184, A0A1H3QIJ4)
  a 2-oxocarboxylate + L-ornithine = L-glutamate 5-semialdehyde + an L-alpha-amino acid [RHEA:13877]

Sub-pathway: L-proline from L-glutamate 5-semialdehyde
Step 1 of 1: pyrroline-5-carboxylate reductase (EC 1.5.1.2). Genes: proC (SAMN05421736_102342, A0A1H3L4B2), proC (SAMN05421736_10975, A0A1H3RV17)
  L-proline + NAD(+) = (S)-1-pyrroline-5-carboxylate + NADH + 2 H(+) [RHEA:14105]
  L-proline + NADP(+) = (S)-1-pyrroline-5-carboxylate + NADPH + 2 H(+) [RHEA:14109]
Step 1 of 1: pyrroline-5-carboxylate reductase (EC 1.5.1.2). Genes: proC (SAMN05421736_101513, A0A1H3HIT8)
  L-proline + NADP(+) = (S)-1-pyrroline-5-carboxylate + NADPH + 2 H(+) [RHEA:14109]
  L-proline + NAD(+) = (S)-1-pyrroline-5-carboxylate + NADH + 2 H(+) [RHEA:14105]
